# Carbon fixation pathways in prokaryotes - Affinirhizobium gouqiense SSA5.23
KEGG pathway agou00720
Organism: Affinirhizobium gouqiense SSA5.23
Derived from the reference map by orthology, which does not show that the pathway is active here.
Only part of this genome's gene assignments is listed here.
Class: Metabolism > Energy metabolism

Reactions:
- Acetyl-CoA => Malonyl-CoA. ATP + Acetyl-CoA + HCO3- <=> ADP + Orthophosphate + Malonyl-CoA (R00742, EC 6.4.1.2). Catalysed by acetyl-CoA carboxylase, biotin carboxylase subunit: accC (QTJ18_11025); acetyl-CoA carboxylase carboxyl transferase subunit beta: accD (QTJ18_21800).
- (R)-Methylmalonyl-CoA <=> Succinyl-CoA (R00833, EC 5.4.99.2). Catalysed by methylmalonyl-CoA mutase: scpA (QTJ18_19890).
- Fumarate <=> (S)-Malate. (S)-Malate <=> Fumarate + H2O (R01082, EC 4.2.1.2). Catalysed by fumarate hydratase, class II: fumC (QTJ18_13920).
- Pyruvate => Oxaloacetate. ATP + Pyruvate + HCO3- <=> ADP + Orthophosphate + Oxaloacetate (R00344, EC 6.4.1.1). Catalysed by pyruvate carboxylase: pyc (QTJ18_20760).
- Succinate => Succinyl-CoA. ATP + Succinate + CoA <=> ADP + Orthophosphate + Succinyl-CoA (R00405, EC 6.2.1.5). Catalysed by succinyl-CoA synthetase alpha subunit: sucD (QTJ18_20115); succinyl-CoA synthetase beta subunit: sucC (QTJ18_20120).
- Acetate => Acetyl-CoA. ATP + Acetate + CoA <=> AMP + Diphosphate + Acetyl-CoA (R00235, EC 6.2.1.1). Catalysed by acetyl-CoA synthetase: acs (QTJ18_21635).
